One subsystem of Gut microbiome atlas model msp_1152, a genome-scale metabolic model of unclassified Sutterellaceae (metagenomic species pangenome msp_1152): 7 reactions.
The model file names no subsystems; reactions are grouped by the subsystem or pathway that their identifiers have in BiGG, VMH, KEGG or MetaCyc, so a group may be only a fragment of its pathway.

- (S)-3-Hydroxydodecanoyl-CoA ⇌ H2O + (2E)-Dodecenoyl-CoA in the cytosol. (S)-3-Hydroxydodecanoyl-CoA hydro-lyase (EC 4.2.1.17, 4.2.1.74), no gene assigned.
- (S)-3-Hydroxyhexadecanoyl-CoA ⇌ H2O + (2E)-Hexadecenoyl-CoA in the cytosol. (S)-3-Hydroxyhexadecanoyl-CoA hydro-lyase (EC 4.2.1.17, 4.2.1.74), no gene assigned.
- (S)-3-Hydroxytetradecanoyl-CoA ⇌ H2O + (2E)-Tetradecenoyl-CoA in the cytosol. (S)-3-Hydroxytetradecanoyl-CoA hydro-lyase (EC 4.2.1.17, 4.2.1.74), no gene assigned.
- (S)-Hydroxydecanoyl-CoA ⇌ H2O + (2E)-Decenoyl-CoA in the cytosol. (S)-Hydroxydecanoyl-CoA hydro-lyase (EC 4.2.1.17, 4.2.1.74), no gene assigned.
- (S)-Hydroxyoctanoyl-CoA ⇌ H2O + (2E)-Octenoyl-CoA in the cytosol. (S)-Hydroxyoctanoyl-CoA hydro-lyase (EC 4.2.1.17, 4.2.1.74), no gene assigned.
- (S)-Hydroxyhexanoyl-CoA ⇌ H2O + (2E)-Hexenoyl-CoA in the cytosol. (S)-Hydroxyhexanoyl-CoA hydro-lyase (EC 4.2.1.17, 4.2.1.74), no gene assigned.
- (S)-3-Hydroxyacyl-CoA ⇌ H2O + trans-2-Enoyl-CoA in the cytosol. (3S)-3-Hydroxyacyl-CoA hydro-lyase (EC 4.2.1.17, 4.2.1.74), no gene assigned.

Subsystem: Fatty acid elongation